Glutathione metabolism in Austwickia chelonae NBRC 105200

Class: Sulfur metabolism. Proteins placed by automatic annotation (unreviewed entries).

Member: glutathione gamma-glutamate hydrolase (EC 3.4.19.13); gamma-glutamyltransferase (EC 2.3.2.2). Genes: ggt (AUCHE_04_01010, K6VNX9)
  glutathione + H2O = L-cysteinylglycine + L-glutamate [RHEA:28807]
  an N-terminal (5-L-glutamyl)-[peptide] + an alpha-amino acid = 5-L-glutamyl amino acid + an N-terminal L-alpha-aminoacyl-[peptide] [RHEA:23904]
  an S-substituted glutathione + H2O = an S-substituted L-cysteinylglycine + L-glutamate [RHEA:59468]
